Taurine and hypotaurine metabolism - Roseimicrobium sp. ORNL1
KEGG pathway roo00430
Organism: Roseimicrobium sp. ORNL1 (Prokaryotes > Bacteria > Verrucomicrobiota > Roseimicrobium)
The steps and any description are KEGG's general ones. This genome's genes are matched to them by orthology.
Class: Metabolism > Metabolism of other amino acids

Phosphate acetyltransferase-acetate kinase pathway, acetyl-CoA => acetate (module M00579, complete in this genome)
Step 1: Acetyl-CoA <=> Acetyl phosphate. Acetyl-CoA + Orthophosphate <=> CoA + Acetyl phosphate (R00230, EC 2.3.1.8). Catalysed by phosphate acetyltransferase: pta (G5S37_22830).
Step 2: Acetyl phosphate <=> Acetate. ATP + Acetate <=> ADP + Acetyl phosphate (R00315, EC 2.7.2.1). Catalysed by acetate kinase: G5S37_22835.

Further reactions
* Taurine => 5-L-Glutamyl-taurine. (5-L-Glutamyl)-peptide + Taurine <=> Peptide + 5-L-Glutamyl-taurine (R01687, EC 2.3.2.2). Catalysed by gamma-glutamyltranspeptidase / glutathione hydrolase: ggt (G5S37_31785).
* L-Alanine <=> Pyruvate. L-Alanine + NAD+ + H2O <=> Pyruvate + Ammonia + NADH + H+ (R00396, EC 1.4.1.1). Catalysed by alanine dehydrogenase: ald (G5S37_28585).

Modules complete in this genome
* Phosphate acetyltransferase-acetate kinase pathway, acetyl-CoA => acetate (M00579)
